# Lipoic acid metabolism - Salmonella enterica subsp. enterica serovar Enteritidis EC20090193
KEGG pathway seno00785
Organism: Salmonella enterica subsp. enterica serovar Enteritidis EC20090193 (Prokaryotes > Bacteria > Enterobacteria > Salmonella)
Projected from a reference pathway through KEGG orthologs, so not all of it need apply to this organism.
Class: Metabolism > Metabolism of cofactors and vitamins

Pyruvate oxidation, pyruvate => acetyl-CoA (module M00307, complete in this genome):
Step 1: Pyruvate + Thiamin diphosphate => 2-(alpha-Hydroxyethyl)thiamine diphosphate. Pyruvate + Thiamin diphosphate <=> 2-(alpha-Hydroxyethyl)thiamine diphosphate + CO2 (R00014, EC 1.2.4.1). Catalysed by pyruvate dehydrogenase E1 component: aceE (AU37_00770).
Step 2: 2-(alpha-Hydroxyethyl)thiamine diphosphate + Enzyme N6-(lipoyl)lysine <=> [Dihydrolipoyllysine-residue acetyltransferase] S-acetyldihydrolipoyllysine + Thiamin diphosphate (R03270, EC 1.2.4.1). Catalysed by pyruvate dehydrogenase E1 component: aceE.
Step 3: [Dihydrolipoyllysine-residue acetyltransferase] S-acetyldihydrolipoyllysine => Acetyl-CoA + Enzyme N6-(dihydrolipoyl)lysine. Acetyl-CoA + Enzyme N6-(dihydrolipoyl)lysine <=> CoA + [Dihydrolipoyllysine-residue acetyltransferase] S-acetyldihydrolipoyllysine (R02569, EC 2.3.1.12). Catalysed by pyruvate dehydrogenase E2 component (dihydrolipoyllysine-residue acetyltransferase): aceF (AU37_00775).
* Alternative to steps 1-3: Pyruvate => Acetyl-CoA. Pyruvate + CoA + NAD+ <=> Acetyl-CoA + CO2 + NADH + H+ (R00209, EC 1.2.1.104). Catalysed by pyruvate dehydrogenase E1 component: aceE; dihydrolipoyl dehydrogenase: AU37_00780; pyruvate dehydrogenase E2 component (dihydrolipoyllysine-residue acetyltransferase): aceF. Alternatively: 2 Reduced ferredoxin + Acetyl-CoA + CO2 + 2 H+ <=> 2 Oxidized ferredoxin + Pyruvate + CoA (R01196, EC 1.2.7.1). Catalysed by pyruvate-ferredoxin/flavodoxin oxidoreductase: AU37_07230. Alternatively: Pyruvate + CoA + Oxidized flavodoxin <=> Acetyl-CoA + CO2 + Reduced flavodoxin (R10866, EC 1.2.8.1). Catalysed by pyruvate-ferredoxin/flavodoxin oxidoreductase: AU37_07230.
Step 4: Enzyme N6-(dihydrolipoyl)lysine <=> Enzyme N6-(lipoyl)lysine. Enzyme N6-(dihydrolipoyl)lysine + NAD+ <=> Enzyme N6-(lipoyl)lysine + NADH + H+ (R07618, EC 1.8.1.4). Catalysed by dihydrolipoyl dehydrogenase: AU37_00780.

Lipoic acid biosynthesis, plants and bacteria, octanoyl-ACP => dihydrolipoyl-E2/H (module M00881, complete in this genome):
Step 1: Octanoyl-[acp] => [Lipoyl-carrier protein E2]-N6-octanoyl-L-lysine. Octanoyl-[acp] + Lipoyl-carrier protein E2 <=> [Lipoyl-carrier protein E2]-N6-octanoyl-L-lysine + Acyl-carrier protein (R12427, EC 2.3.1.181). Catalysed by lipoyl(octanoyl) transferase: AU37_03085.
Step 2: [Lipoyl-carrier protein E2]-N6-octanoyl-L-lysine => Enzyme N6-(dihydrolipoyl)lysine. [Lipoyl-carrier protein E2]-N6-octanoyl-L-lysine + [Fe-S] cluster scaffold protein carrying a [4Fe-4S]2+ cluster + 2 S-Adenosyl-L-methionine + 2 Reduced [2Fe-2S] ferredoxin + 8 H+ <=> Enzyme N6-(dihydrolipoyl)lysine + [Fe-S] cluster scaffold protein + 2 Hydrogen sulfide + 4 Fe2+ + 2 L-Methionine + 2 5'-Deoxyadenosine + 2 Oxidized [2Fe-2S] ferredoxin (R12423, EC 2.8.1.8). Catalysed by lipoyl synthase: AU37_03075.
Step 3: From the substrate of step 1: Octanoyl-[acp] => [Glycine cleavage system H]-N6-octanoyl-L-lysine. Octanoyl-[acp] + Glycine cleavage system H <=> [Glycine cleavage system H]-N6-octanoyl-L-lysine + Acyl-carrier protein (R12428, EC 2.3.1.181). Catalysed by lipoyl(octanoyl) transferase: AU37_03085.
Step 4: [Glycine cleavage system H]-N6-octanoyl-L-lysine => Dihydrolipoylprotein. [Glycine cleavage system H]-N6-octanoyl-L-lysine + [Fe-S] cluster scaffold protein carrying a [4Fe-4S]2+ cluster + 2 S-Adenosyl-L-methionine + 2 Reduced [2Fe-2S] ferredoxin + 8 H+ <=> Dihydrolipoylprotein + [Fe-S] cluster scaffold protein + 2 Hydrogen sulfide + 4 Fe2+ + 2 L-Methionine + 2 5'-Deoxyadenosine + 2 Oxidized [2Fe-2S] ferredoxin (R12424, EC 2.8.1.8). Catalysed by lipoyl synthase: AU37_03075.

Glycine cleavage system (module M00621, complete in this genome):
Step 1: Glycine + Lipoylprotein <=> [Protein]-S8-aminomethyldihydrolipoyllysine + CO2 (R03425, EC 1.4.4.2). Catalysed by glycine cleavage system P protein (glycine dehydrogenase): AU37_14730.
Step 2: [Protein]-S8-aminomethyldihydrolipoyllysine + Tetrahydrofolate <=> Dihydrolipoylprotein + 5,10-Methylenetetrahydrofolate + Ammonia (R04125, EC 2.1.2.10). Catalysed by glycine cleavage system T protein (aminomethyltransferase): gcvT (AU37_14740).
Step 3: Dihydrolipoylprotein <=> Lipoylprotein. Dihydrolipoylprotein + NAD+ <=> Lipoylprotein + NADH + H+ (R03815, EC 1.8.1.4). Catalysed by dihydrolipoyl dehydrogenase: AU37_00780.
Step 4: From the substrate of step 2: Glycine + Tetrahydrofolate => Ammonia + 5,10-Methylenetetrahydrofolate. Glycine + Tetrahydrofolate + NAD+ <=> 5,10-Methylenetetrahydrofolate + Ammonia + CO2 + NADH + H+ (R01221, EC 1.4.1.27). Catalysed by glycine cleavage system P protein (glycine dehydrogenase): AU37_14730; dihydrolipoyl dehydrogenase: AU37_00780; glycine cleavage system T protein (aminomethyltransferase): gcvT; glycine cleavage system H protein: AU37_14735.

Further reactions:
* 2-Oxoglutarate + Thiamin diphosphate => 3-Carboxy-1-hydroxypropyl-ThPP. 2-Oxoglutarate + Thiamin diphosphate <=> 3-Carboxy-1-hydroxypropyl-ThPP + CO2 (R00621, EC 1.2.4.2). Catalysed by 2-oxoglutarate dehydrogenase E1 component: AU37_03530.
* 3-Carboxy-1-hydroxypropyl-ThPP + Enzyme N6-(lipoyl)lysine <=> [Dihydrolipoyllysine-residue succinyltransferase] S-succinyldihydrolipoyllysine + Thiamin diphosphate (R03316, EC 1.2.4.2). Catalysed by 2-oxoglutarate dehydrogenase E1 component: AU37_03530.
* [Dihydrolipoyllysine-residue succinyltransferase] S-glutaryldihydrolipoyllysine => Enzyme N6-(dihydrolipoyl)lysine + Glutaryl-CoA. Glutaryl-CoA + Enzyme N6-(dihydrolipoyl)lysine <=> CoA + [Dihydrolipoyllysine-residue succinyltransferase] S-glutaryldihydrolipoyllysine (R02571, EC 2.3.1.61). Catalysed by 2-oxoglutarate dehydrogenase E2 component (dihydrolipoamide succinyltransferase): AU37_03535.
* [Dihydrolipoyllysine-residue succinyltransferase] S-succinyldihydrolipoyllysine => Succinyl-CoA + Enzyme N6-(dihydrolipoyl)lysine. Succinyl-CoA + Enzyme N6-(dihydrolipoyl)lysine <=> CoA + [Dihydrolipoyllysine-residue succinyltransferase] S-succinyldihydrolipoyllysine (R02570, EC 2.3.1.61). Catalysed by 2-oxoglutarate dehydrogenase E2 component (dihydrolipoamide succinyltransferase): AU37_03535.
* (R)-Lipoate => Lipoyl-AMP. ATP + (R)-Lipoate <=> Diphosphate + Lipoyl-AMP (R07770, EC 6.3.1.20). Catalysed by lipoate---protein ligase: lplA (AU37_22380).
* Octanoic acid => [Lipoyl-carrier protein E2]-N6-octanoyl-L-lysine. ATP + Octanoic acid + Lipoyl-carrier protein E2 <=> [Lipoyl-carrier protein E2]-N6-octanoyl-L-lysine + AMP + Diphosphate (R12429, EC 6.3.1.20). Catalysed by lipoate---protein ligase: lplA.
* (R)-Lipoate => Lipoylprotein. ATP + (R)-Lipoate + Glycine cleavage system H <=> Lipoylprotein + AMP + Diphosphate (R12433, EC 6.3.1.20). Catalysed by lipoate---protein ligase: lplA.
* Dihydrolipoate => Dihydrolipoyl-AMP. ATP + Dihydrolipoate <=> Dihydrolipoyl-AMP + Diphosphate (R12434). Catalysed by lipoate---protein ligase: lplA.
* (R)-Lipoate => Enzyme N6-(lipoyl)lysine. ATP + (R)-Lipoate + Lipoyl-carrier protein E2 <=> Enzyme N6-(lipoyl)lysine + AMP + Diphosphate (R12449, EC 6.3.1.20). Catalysed by lipoate---protein ligase: lplA.

Compounds on the reference map, across all species:
CO2; Ammonia; Pyruvate; Acetyl-CoA; 2-Oxoglutarate; Glycine; Thiamin diphosphate; Succinyl-CoA; Tetrahydrofolate; 3-Methyl-2-oxobutanoic acid; 5,10-Methylenetetrahydrofolate; 4-Methyl-2-oxopentanoate; 2-Oxoadipate; Glutaryl-CoA; 2-Methylpropanoyl-CoA; (S)-3-Methyl-2-oxopentanoic acid; [Protein]-S8-aminomethyldihydrolipoyllysine; Octanoyl-CoA; Lipoylprotein; Dihydrolipoate; 3-Methylbutanoyl-CoA; Dihydrolipoylprotein; 2-(alpha-Hydroxyethyl)thiamine diphosphate; 3-Carboxy-1-hydroxypropyl-ThPP; Octanoyl-[acp]; [Dihydrolipoyllysine-residue succinyltransferase] S-glutaryldihydrolipoyllysine; Octanoic acid; Enzyme N6-(lipoyl)lysine; Enzyme N6-(dihydrolipoyl)lysine; 3-Methyl-1-hydroxybutyl-ThPP; [Dihydrolipoyllysine-residue (2-methylpropanoyl)transferase] S-(3-methylbutanoyl)dihydrolipoyllysine; 2-Methyl-1-hydroxypropyl-ThPP; [Dihydrolipoyllysine-residue (2-methylpropanoyl)transferase] S-(2-methylpropanoyl)dihydrolipoyllysine; 2-Methyl-1-hydroxybutyl-ThPP; [Dihydrolipoyllysine-residue (2-methylpropanoyl)transferase] S-(2-methylbutanoyl)dihydrolipoyllysine; (S)-2-Methylbutanoyl-CoA; Lipoyl-AMP; (R)-Lipoate; [Dihydrolipoyllysine-residue succinyltransferase] S-succinyldihydrolipoyllysine; [Dihydrolipoyllysine-residue acetyltransferase] S-acetyldihydrolipoyllysine; [Glycine cleavage system H]-N6-octanoyl-L-lysine; [Lipoyl-carrier protein E2]-N6-octanoyl-L-lysine; Dihydrolipoyl-AMP; 4-Carboxy-1-hydroxybutyryl-ThPP

Modules complete in this genome:
* Glycine cleavage system (M00621)
* Pyruvate oxidation, pyruvate => acetyl-CoA (M00307)
* Lipoic acid biosynthesis, plants and bacteria, octanoyl-ACP => dihydrolipoyl-E2/H (M00881)

Related pathways:
* Citrate cycle (TCA cycle); Fatty acid biosynthesis; Glycine, serine and threonine metabolism; Valine, leucine and isoleucine degradation; Lysine degradation; Pyruvate metabolism
